# Degradation of flavonoids - Pseudomonas nitroreducens
KEGG pathway pnt00946
Organism: Pseudomonas nitroreducens (Prokaryotes > Bacteria > other Gammaproteobacteria > Pseudomonas)
The steps and any description are KEGG's general ones. This genome's genes are matched to them by orthology.
Class: Metabolism > Biosynthesis of other secondary metabolites

Flavonoids are polyphenolic compounds with the C6-C3-C6 skeleton structure. Natural flavonoids, including their O-glycoside and C-glycoside forms, are synthesized as plant secondary metabolites and thus ubiquitously found in foods of plant origin. Because of the potential health benefits of dietary flavonoids, there has been much interest in characterizing the involvement of gut microbiome and identifying key metabolites and their interactions. For example, equol metabolized from soy products is known to have estrogenic activity.

## Reactions
  Daidzin => Daidzein. Daidzin + H2O <=> Daidzein + beta-D-Glucose (R13051, EC 3.2.1.21). Catalysed by beta-glucosidase: bglX (G5B91_10265).
  Genistin => Genistein. Genistin + H2O <=> Genistein + beta-D-Glucose (R13052, EC 3.2.1.21). Catalysed by beta-glucosidase: bglX.
  Isoquercitrin => Quercetin. Isoquercitrin + H2O <=> Quercetin + beta-D-Glucose (R13065, EC 3.2.1.21). Catalysed by beta-glucosidase: bglX.
  Naringenin 7-O-beta-D-glucoside => Naringenin. Naringenin 7-O-beta-D-glucoside + H2O <=> Naringenin + beta-D-Glucose (R13081, EC 3.2.1.21). Catalysed by beta-glucosidase: bglX.
